FMN biosynthesis in Shimia litoralis

Class: Cofactor biosynthesis. Proteins placed by automatic annotation (unreviewed entries).

Sub-pathway: FMN from riboflavin (ATP route)
Step 1 of 1: riboflavin kinase (EC 2.7.1.26); FAD synthase (EC 2.7.7.2). Genes: FAP39_07835 (A0A4U7N5Y2)
  riboflavin + ATP = FMN + ADP + H(+) [RHEA:14357]
  FMN + ATP + H(+) = FAD + diphosphate [RHEA:17237]
